# Protein homeostasis > ubiquitin-proteasome system > N-degron pathways > Arg/N-degron pathway > Arg/N-recognin activities > type-II-residues E3 ubiquitin ligase (PRT1)

Organism: Asparagus officinalis
Source: MapMan bin assignment (PLAZA 5.0)

Genes assigned to this bin (4):
evm.TU.AsparagusV1_01.788.V1.1, evm.TU.AsparagusV1_04.162.V1.1, evm.TU.AsparagusV1_04.163.V1.1, evm.TU.AsparagusV1_10.1909.V1.1

Identifier: 19.2.1.2.2.2
Parent bin: Protein homeostasis > ubiquitin-proteasome system > N-degron pathways > Arg/N-degron pathway > Arg/N-recognin activities
